Organism: Mus musculus (translated from human by orthology)
Evidence: text mining, prediction, high-throughput screens or automatic expansion of pathway diagrams; not curated as such by hand

Text-mined or predicted regulation:
Transcription factors without a cited paper, each regulates transcription of [this gene product]: Brca1, Nr3c1, Nrf1, Rxra, Yy1, Zbtb33 [ENCODE-proximal]; Cebpa [JASPAR, PAZAR, DoRothEA confidence C]; Ctcf, Egr1, Ets1, Hnf4a, Stat1 [PAZAR, DoRothEA confidence D]; Myc [RegNetwork, TRED, DoRothEA confidence D]

Target: Rxrb
Identifier: P28704
Protein name: Retinoic acid receptor RXR-beta